A KEGG organism pathway
Organism: Pseudarthrobacter sp. NIBRBAC000502771 (Prokaryotes > Bacteria > Actinomycetota > Pseudarthrobacter)
Projected from a reference pathway through KEGG orthologs, so not all of it need apply to this organism.

Reaction sequence 1:
(1) 3-Phospho-D-glycerate => 3-Phosphonooxypyruvate. 3-Phospho-D-glycerate + NAD+ <=> 3-Phosphonooxypyruvate + NADH + H+ (R01513, EC 1.1.1.95). Catalysed by D-3-phosphoglycerate dehydrogenase / 2-oxoglutarate reductase: NIBR502771_12965.
(2) 3-Phosphonooxypyruvate => O-Phospho-L-serine. O-Phospho-L-serine + 2-Oxoglutarate <=> 3-Phosphonooxypyruvate + L-Glutamate (R04173, EC 2.6.1.52). Catalysed by phosphoserine aminotransferase: NIBR502771_00790.
(3) O-Phospho-L-serine => L-Serine. O-Phospho-L-serine + H2O <=> L-Serine + Orthophosphate (R00582, EC 3.1.3.3). Catalysed by phosphoserine phosphatase: serB (NIBR502771_15125).

Reaction sequence 2 (genes listed for only part of it):
(1) D-Ribulose 5-phosphate + Formaldehyde => D-arabino-Hex-3-ulose 6-phosphate. Reaction R05338. No gene is listed for this step.
(2) D-arabino-Hex-3-ulose 6-phosphate => D-Fructose 6-phosphate. Reaction R05339. No gene is listed for this step.
(3) D-Fructose 6-phosphate => D-Fructose 1,6-bisphosphate. ATP + D-Fructose 6-phosphate <=> ADP + D-Fructose 1,6-bisphosphate (R00756, EC 2.7.1.11). Catalysed by ATP-dependent phosphofructokinase / diphosphate-dependent phosphofructokinase: NIBR502771_10710, NIBR502771_12345.
(4) D-Fructose 1,6-bisphosphate <=> D-Glyceraldehyde 3-phosphate. D-Fructose 1,6-bisphosphate <=> Glycerone phosphate + D-Glyceraldehyde 3-phosphate (R01068, EC 4.1.2.13). Catalysed by fructose-bisphosphate aldolase, class II: fbaA (NIBR502771_02400).

Further reactions:
- Glycine => L-Serine. 5,10-Methylenetetrahydrofolate + Glycine + H2O <=> Tetrahydrofolate + L-Serine (R00945, EC 2.1.2.1). Catalysed by glycine hydroxymethyltransferase: NIBR502771_03015, NIBR502771_07045, NIBR502771_19880.
- 2-Phospho-D-glycerate <=> Phosphoenolpyruvate. 2-Phospho-D-glycerate <=> Phosphoenolpyruvate + H2O (R00658, EC 4.2.1.11). Catalysed by enolase 1/2/3: NIBR502771_19730.
- Phosphoenolpyruvate => Oxaloacetate. Orthophosphate + Oxaloacetate <=> H2O + Phosphoenolpyruvate + CO2 (R00345, EC 4.1.1.31). Catalysed by phosphoenolpyruvate carboxylase: NIBR502771_01685.
- Acetate <=> Acetyl phosphate. ATP + Acetate <=> ADP + Acetyl phosphate (R00315, EC 2.7.2.1). Catalysed by acetate kinase: NIBR502771_09085.
- Acetyl phosphate <=> Acetyl-CoA. Acetyl-CoA + Orthophosphate <=> CoA + Acetyl phosphate (R00230, EC 2.3.1.8). Catalysed by phosphate acetyltransferase: NIBR502771_09055.
- Acetate <=> Acetyl-CoA. ATP + Acetate + CoA <=> AMP + Diphosphate + Acetyl-CoA (R00235, EC 6.2.1.1). Catalysed by acetyl-CoA synthetase: acs (NIBR502771_02340), NIBR502771_07825, acs (NIBR502771_08525), acsA (NIBR502771_09265).
- (2R)-O-Phospho-3-sulfolactate => (2R)-3-Sulfolactate. (2R)-O-Phospho-3-sulfolactate + H2O <=> (2R)-3-Sulfolactate + Orthophosphate (R05789, EC 3.1.3.71). Catalysed by 2-phosphosulfolactate phosphatase: NIBR502771_07320.
- D-Fructose 1,6-bisphosphate => D-Fructose 6-phosphate. D-Fructose 1,6-bisphosphate + H2O <=> D-Fructose 6-phosphate + Orthophosphate (R00762, EC 3.1.3.11). Catalysed by fructose-1,6-bisphosphatase II: glpX (NIBR502771_19555).
- L-Serine => 5,10-Methylenetetrahydromethanopterin. L-Serine + 5,6,7,8-Tetrahydromethanopterin <=> 5,10-Methylenetetrahydromethanopterin + Glycine + H2O (R09099, EC 2.1.2.1). Catalysed by glycine hydroxymethyltransferase: NIBR502771_03015, NIBR502771_07045, NIBR502771_19880.
- 2-Phospho-D-glycerate <=> 3-Phospho-D-glycerate (R01518, EC 5.4.2.11). Catalysed by 2,3-bisphosphoglycerate-dependent phosphoglycerate mutase: NIBR502771_01155.
- Formate => CO2. Formate + NAD+ <=> H+ + CO2 + NADH (R00519, EC 1.17.1.9). Catalysed by formate dehydrogenase major subunit: NIBR502771_15675; formate dehydrogenase iron-sulfur subunit: NIBR502771_15670.
- Pyruvate => Phosphoenolpyruvate. ATP + Pyruvate + H2O <=> AMP + Phosphoenolpyruvate + Orthophosphate (R00199, EC 2.7.9.2). Catalysed by pyruvate, water dikinase: ppsA (NIBR502771_00030), ppsA (NIBR502771_14035).
- Formaldehyde => Formate. Formaldehyde + NAD+ + H2O <=> Formate + NADH + H+ (R00604, EC 1.2.1.46). Catalysed by glutathione-independent formaldehyde dehydrogenase: fdhA (NIBR502771_00265).
- Methylamine => N-Methyl-L-glutamate. Methylamine + L-Glutamate <=> Ammonia + N-Methyl-L-glutamate (R01586, EC 2.1.1.21). Catalysed by methylamine---glutamate N-methyltransferase subunit A: NIBR502771_07150; methylamine---glutamate N-methyltransferase subunit B: NIBR502771_07155; methylamine---glutamate N-methyltransferase subunit C: NIBR502771_07160.

This pathway is Methane metabolism - Pseudarthrobacter sp. NIBRBAC000502771.
KEGG pathway psni00680
Class: Metabolism > Energy metabolism

Methane is metabolized principally by methanotrophs and methanogens in the global carbon cycle. Methanotrophs consume methane as the only source of carbon, while methanogens produce methane as a metabolic byproduct. Methylotrophs, which are microorganisms that can obtain energy for growth by oxidizing one-carbon compounds, such as methanol and methane, are situated between methanotrophs and methanogens. Methanogens can obtain energy for growth by converting a limited number of substrates to methane under anaerobic conditions. Three types of methanogenic pathways are known: CO2 to methane, methanol to methane, and acetate to methane. Methanogens use 2-mercaptoethanesulfonate (CoM; coenzyme M) as the terminal methyl carrier in methanogenesis and have four enzymes for CoM biosynthesis. Coenzyme B-Coenzyme M heterodisulfide reductase (Hdr), requiring for the final reaction steps of methanogenic pathway, is divided into two types: cytoplasmic HdrABC in most methanogens and membrane-bound HdrED in Methanosarcina species. In methanotrophs and methyltrophs methane is oxidized to form formaldehyde, which is at the diverging point for further oxidation to CO2 for energy source and assimilation for biosynthesis. There are three pathways that convert formaldehyde to C2 or C3 compounds: serine pathway, ribulose monophosphate pathway, and xylulose monophosphate pathway. The first two pathways are found in prokaryotes and the third is found in yeast. As a special case of methylotrophs, various amines can be used as carbon sources in trimethylamine metabolism.

Modules complete in this genome:
- Serine biosynthesis, glycerate-3P => serine (M00020)
